Regulon: Thhalv10020717m.g targets
Species: Eutrema salsugineum
Database: PlantRegMap
Method: promoter scan with the factor's binding motif, no further support

Genes with the motif in their promoter (475):
Thhalv10000904m.g, Thhalv10007964m.g, Thhalv10020408m.g, Thhalv10000567m.g, Thhalv10002168m.g, Thhalv10024065m.g, Thhalv10009703m.g, Thhalv10018717m.g, Thhalv10028690m.g, Thhalv10025928m.g, Thhalv10005732m.g, Thhalv10026875m.g, Thhalv10008546m.g, Thhalv10029479m.g, Thhalv10028237m.g, Thhalv10024413m.g, Thhalv10023017m.g, Thhalv10023782m.g, Thhalv10022093m.g, Thhalv10020853m.g, Thhalv10011770m.g, Thhalv10020153m.g, Thhalv10028726m.g, Thhalv10012282m.g, Thhalv10015485m.g,
Thhalv10010934m.g, Thhalv10015204m.g, Thhalv10020712m.g, Thhalv10028203m.g, Thhalv10019507m.g, Thhalv10001711m.g, Thhalv10023512m.g, Thhalv10023957m.g, Thhalv10024937m.g, Thhalv10028721m.g, Thhalv10005510m.g, Thhalv10016037m.g, Thhalv10018500m.g, Thhalv10019638m.g, Thhalv10002002m.g, Thhalv10009320m.g, Thhalv10016419m.g, Thhalv10024606m.g, Thhalv10027915m.g, Thhalv10026908m.g, Thhalv10027096m.g, Thhalv10004417m.g, Thhalv10002842m.g, Thhalv10002597m.g, Thhalv10015566m.g,
Thhalv10015986m.g, Thhalv10014435m.g, Thhalv10015434m.g, Thhalv10017081m.g, Thhalv10006436m.g, Thhalv10012359m.g, Thhalv10002699m.g, Thhalv10023893m.g, Thhalv10022984m.g, Thhalv10017873m.g, Thhalv10024058m.g, Thhalv10009521m.g, Thhalv10029284m.g, Thhalv10012951m.g, Thhalv10000547m.g, Thhalv10007258m.g, Thhalv10015490m.g, Thhalv10002791m.g, Thhalv10012026m.g, Thhalv10026769m.g, Thhalv10015498m.g, Thhalv10015804m.g, Thhalv10015801m.g, Thhalv10026232m.g, Thhalv10019677m.g,
Thhalv10007861m.g, Thhalv10015702m.g, Thhalv10028503m.g, Thhalv10012377m.g, Thhalv10010110m.g, Thhalv10007103m.g, Thhalv10029122m.g, Thhalv10006829m.g, Thhalv10006814m.g, Thhalv10027413m.g, Thhalv10001977m.g, Thhalv10027068m.g, Thhalv10002447m.g, Thhalv10007450m.g, Thhalv10010521m.g, Thhalv10006882m.g, Thhalv10004856m.g, Thhalv10025358m.g, Thhalv10028023m.g, Thhalv10024173m.g, Thhalv10011969m.g, Thhalv10000087m.g, Thhalv10000433m.g, Thhalv10001690m.g, Thhalv10023422m.g,
Thhalv10019313m.g, Thhalv10027047m.g, Thhalv10003487m.g, Thhalv10000686m.g, Thhalv10022297m.g, Thhalv10016601m.g, Thhalv10023162m.g, Thhalv10029234m.g, Thhalv10003687m.g, Thhalv10029126m.g, Thhalv10027428m.g, Thhalv10010820m.g, Thhalv10004223m.g, Thhalv10024078m.g, Thhalv10003936m.g, Thhalv10019578m.g, Thhalv10015433m.g, Thhalv10023049m.g, Thhalv10027158m.g, Thhalv10026883m.g, Thhalv10011343m.g, Thhalv10014584m.g, Thhalv10009959m.g, Thhalv10029484m.g, Thhalv10015444m.g,
Thhalv10012356m.g, Thhalv10011988m.g, Thhalv10001266m.g, Thhalv10003567m.g, Thhalv10017706m.g, Thhalv10018532m.g, Thhalv10022572m.g, Thhalv10026402m.g, Thhalv10019797m.g, Thhalv10028227m.g, Thhalv10005666m.g, Thhalv10009589m.g, Thhalv10002826m.g, Thhalv10010968m.g, Thhalv10007502m.g, Thhalv10026854m.g, Thhalv10004894m.g, Thhalv10016600m.g, Thhalv10023932m.g, Thhalv10019385m.g, Thhalv10011957m.g, Thhalv10017660m.g, Thhalv10009318m.g, Thhalv10003029m.g, Thhalv10021678m.g,
Thhalv10028746m.g, Thhalv10002124m.g, Thhalv10009316m.g, Thhalv10026881m.g, Thhalv10019666m.g, Thhalv10017689m.g, Thhalv10003127m.g, Thhalv10012201m.g, Thhalv10011027m.g, Thhalv10016041m.g, Thhalv10019138m.g, Thhalv10018060m.g, Thhalv10009713m.g, Thhalv10017591m.g, Thhalv10029085m.g, Thhalv10022395m.g, Thhalv10007885m.g, Thhalv10011706m.g, Thhalv10014963m.g, Thhalv10009363m.g, Thhalv10012955m.g, Thhalv10012320m.g, Thhalv10014978m.g, Thhalv10018153m.g, Thhalv10001662m.g,
Thhalv10029531m.g, Thhalv10012376m.g, Thhalv10017773m.g, Thhalv10019128m.g, Thhalv10026867m.g, Thhalv10022177m.g, Thhalv10006292m.g, Thhalv10028128m.g, Thhalv10010560m.g, Thhalv10014909m.g, Thhalv10027970m.g, Thhalv10001200m.g, Thhalv10010059m.g, Thhalv10023093m.g, Thhalv10024643m.g, Thhalv10008460m.g, Thhalv10029229m.g, Thhalv10009235m.g, Thhalv10020500m.g, Thhalv10027718m.g, Thhalv10001823m.g, Thhalv10023215m.g, Thhalv10006924m.g, Thhalv10002212m.g, Thhalv10028430m.g,
Thhalv10011984m.g, Thhalv10023414m.g, Thhalv10017837m.g, Thhalv10008193m.g, Thhalv10029280m.g, Thhalv10023007m.g, Thhalv10002568m.g, Thhalv10028725m.g, Thhalv10000753m.g, Thhalv10024603m.g, Thhalv10015687m.g, Thhalv10012287m.g, Thhalv10011452m.g, Thhalv10021784m.g, Thhalv10008362m.g, Thhalv10009174m.g, Thhalv10017647m.g, Thhalv10001726m.g, Thhalv10019867m.g, Thhalv10021727m.g, Thhalv10028695m.g, Thhalv10027513m.g, Thhalv10002443m.g, Thhalv10006343m.g, Thhalv10000456m.g,
Thhalv10027671m.g, Thhalv10018915m.g, Thhalv10012016m.g, Thhalv10024434m.g, Thhalv10014392m.g, Thhalv10019798m.g, Thhalv10024259m.g, Thhalv10009927m.g, Thhalv10020198m.g, Thhalv10001186m.g, Thhalv10013091m.g, Thhalv10017806m.g, Thhalv10004040m.g, Thhalv10000570m.g, Thhalv10000648m.g, Thhalv10024456m.g, Thhalv10001139m.g, Thhalv10012272m.g, Thhalv10009409m.g, Thhalv10029532m.g, Thhalv10003385m.g, Thhalv10023116m.g, Thhalv10021203m.g, Thhalv10021693m.g, Thhalv10010556m.g,
Thhalv10010209m.g, Thhalv10024105m.g, Thhalv10015365m.g, Thhalv10015289m.g, Thhalv10012161m.g, Thhalv10027121m.g, Thhalv10027523m.g, Thhalv10011713m.g, Thhalv10007237m.g, Thhalv10016547m.g, Thhalv10018647m.g, Thhalv10002360m.g, Thhalv10019497m.g, Thhalv10001423m.g, Thhalv10027408m.g, Thhalv10017778m.g, Thhalv10006451m.g, Thhalv10015948m.g, Thhalv10028672m.g, Thhalv10026830m.g, Thhalv10022749m.g, Thhalv10022915m.g, Thhalv10029252m.g, Thhalv10023972m.g, Thhalv10023899m.g,
Thhalv10009211m.g, Thhalv10017813m.g, Thhalv10020325m.g, Thhalv10019459m.g, Thhalv10021143m.g, Thhalv10023794m.g, Thhalv10015086m.g, Thhalv10023971m.g, Thhalv10003202m.g, Thhalv10019559m.g, Thhalv10027064m.g, Thhalv10000525m.g, Thhalv10022773m.g, Thhalv10022522m.g, Thhalv10027445m.g, Thhalv10009707m.g, Thhalv10000581m.g, Thhalv10015828m.g, Thhalv10028317m.g, Thhalv10021535m.g, Thhalv10028085m.g, Thhalv10013524m.g, Thhalv10017618m.g, Thhalv10015623m.g, Thhalv10019010m.g,
Thhalv10012363m.g, Thhalv10010928m.g, Thhalv10012031m.g, Thhalv10005706m.g, Thhalv10026981m.g, Thhalv10001235m.g, Thhalv10003948m.g, Thhalv10004634m.g, Thhalv10015260m.g, Thhalv10000431m.g, Thhalv10027294m.g, Thhalv10001577m.g, Thhalv10009730m.g, Thhalv10022312m.g, Thhalv10028331m.g, Thhalv10010980m.g, Thhalv10006827m.g, Thhalv10017810m.g, Thhalv10027261m.g, Thhalv10010672m.g, Thhalv10027557m.g, Thhalv10018579m.g, Thhalv10011606m.g, Thhalv10008952m.g, Thhalv10006402m.g,
Thhalv10005415m.g, Thhalv10022336m.g, Thhalv10016376m.g, Thhalv10013299m.g, Thhalv10023871m.g, Thhalv10004361m.g, Thhalv10005339m.g, Thhalv10010911m.g, Thhalv10004202m.g, Thhalv10018047m.g, Thhalv10017764m.g, Thhalv10015868m.g, Thhalv10013397m.g, Thhalv10017797m.g, Thhalv10020273m.g, Thhalv10017737m.g, Thhalv10012634m.g, Thhalv10027245m.g, Thhalv10022172m.g, Thhalv10012908m.g, Thhalv10003471m.g, Thhalv10002948m.g, Thhalv10002391m.g, Thhalv10023452m.g, Thhalv10000589m.g,
Thhalv10015695m.g, Thhalv10029336m.g, Thhalv10006653m.g, Thhalv10020409m.g, Thhalv10003741m.g, Thhalv10028330m.g, Thhalv10001178m.g, Thhalv10015941m.g, Thhalv10029151m.g, Thhalv10023870m.g, Thhalv10027243m.g, Thhalv10026943m.g, Thhalv10015307m.g, Thhalv10025084m.g, Thhalv10029240m.g, Thhalv10028297m.g, Thhalv10015637m.g, Thhalv10008478m.g, Thhalv10026068m.g, Thhalv10010069m.g, Thhalv10001173m.g, Thhalv10003332m.g, Thhalv10004977m.g, Thhalv10003478m.g, Thhalv10000507m.g,
Thhalv10018548m.g, Thhalv10022780m.g, Thhalv10000266m.g, Thhalv10027079m.g, Thhalv10016795m.g, Thhalv10020467m.g, Thhalv10028048m.g, Thhalv10007107m.g, Thhalv10029113m.g, Thhalv10000833m.g, Thhalv10011038m.g, Thhalv10028027m.g, Thhalv10002376m.g, Thhalv10001013m.g, Thhalv10029460m.g, Thhalv10004575m.g, Thhalv10009944m.g, Thhalv10010776m.g, Thhalv10009882m.g, Thhalv10007398m.g, Thhalv10019819m.g, Thhalv10014422m.g, Thhalv10012542m.g, Thhalv10025464m.g, Thhalv10013814m.g,
Thhalv10003983m.g, Thhalv10022411m.g, Thhalv10023723m.g, Thhalv10015769m.g, Thhalv10023182m.g, Thhalv10026886m.g, Thhalv10017523m.g, Thhalv10028751m.g, Thhalv10002979m.g, Thhalv10018738m.g, Thhalv10022237m.g, Thhalv10004585m.g, Thhalv10004557m.g, Thhalv10017648m.g, Thhalv10018996m.g, Thhalv10002819m.g, Thhalv10009370m.g, Thhalv10016032m.g, Thhalv10027357m.g, Thhalv10024430m.g, Thhalv10008915m.g, Thhalv10009829m.g, Thhalv10017236m.g, Thhalv10011547m.g, Thhalv10012899m.g,
Thhalv10016246m.g, Thhalv10006514m.g, Thhalv10000577m.g, Thhalv10012387m.g, Thhalv10012152m.g, Thhalv10028218m.g, Thhalv10017675m.g, Thhalv10028036m.g, Thhalv10022335m.g, Thhalv10007306m.g, Thhalv10014832m.g, Thhalv10001237m.g, Thhalv10009617m.g, Thhalv10029181m.g, Thhalv10015300m.g, Thhalv10007368m.g, Thhalv10000706m.g, Thhalv10005659m.g, Thhalv10007881m.g, Thhalv10015819m.g, Thhalv10022010m.g, Thhalv10019670m.g, Thhalv10019812m.g, Thhalv10027192m.g, Thhalv10022029m.g,
Thhalv10010008m.g, Thhalv10002036m.g, Thhalv10028566m.g, Thhalv10028038m.g, Thhalv10002566m.g, Thhalv10009900m.g, Thhalv10003781m.g, Thhalv10017876m.g, Thhalv10024234m.g, Thhalv10015513m.g, Thhalv10027393m.g, Thhalv10020146m.g, Thhalv10024964m.g, Thhalv10027862m.g, Thhalv10016031m.g, Thhalv10013547m.g, Thhalv10003372m.g, Thhalv10010358m.g, Thhalv10012352m.g, Thhalv10020693m.g, Thhalv10028421m.g, Thhalv10003793m.g, Thhalv10021791m.g, Thhalv10010752m.g, Thhalv10028928m.g
